Organism: Pedionomus torquatus. Proteins placed by automatic annotation (unreviewed entries).

Member: phosphatidylinositol N-acetylglucosaminyltransferase (EC 2.4.1.198). Genes: Piga (PEDTOR_R02956, A0A7K6NRI1)
  a 1,2-diacyl-sn-glycero-3-phospho-(1D-myo-inositol) + UDP-N-acetyl-alpha-D-glucosamine = a 6-(N-acetyl-alpha-D-glucosaminyl)-1-(1,2-diacyl-sn-glycero-3-phospho)-1D-myo-inositol + UDP + H(+) [RHEA:14789]
Other members. Genes: Pigh (PEDTOR_R06227, A0A7K6N486), Pigk (PEDTOR_R13551, A0A7K6NC67), Pigp (PEDTOR_R02012, A0A7K6NEI7), Pigs (PEDTOR_R03220, A0A7K6NK08), Pigw (PEDTOR_R08015, A0A7K6NKY7), Pigf (PEDTOR_R03974, A0A7K6NNJ1), Pigv (PEDTOR_R07011, A0A7K6NPS6), Pigc (PEDTOR_R08206, A0A7K6NZ98), Pign (PEDTOR_R05473, A0A7K6NZE6), Pigl (PEDTOR_R05531, A0A7K6P0W0), Pigu (PEDTOR_R02638, A0A7K6P1A3), Pigx (PEDTOR_R03851, A0A7K6P1W1)

Pathway: glycosylphosphatidylinositol-anchor biosynthesis (glycolipid biosynthesis) in Pedionomus torquatus.
